A KEGG organism pathway
Organism: Metamycoplasma equirhinis (Prokaryotes > Bacteria > Mycoplasmatota > Metamycoplasma)
The steps and any description are KEGG's general ones. This genome's genes are matched to them by orthology.

Reaction sequence 1 (genes listed for only part of it)
Step 1: CO2 + D-Ribulose 1,5-bisphosphate => 3-Phospho-D-glycerate. Reaction R00024. No gene is listed for this step.
Step 2: 3-Phospho-D-glycerate => 3-Phospho-D-glyceroyl phosphate. ATP + 3-Phospho-D-glycerate <=> ADP + 3-Phospho-D-glyceroyl phosphate (R01512, EC 2.7.2.3). Catalysed by phosphoglycerate kinase: pgk (JPM7_1440).
Step 3: 3-Phospho-D-glyceroyl phosphate => D-Glyceraldehyde 3-phosphate. D-Glyceraldehyde 3-phosphate + Orthophosphate + NAD+ <=> 3-Phospho-D-glyceroyl phosphate + NADH + H+ (R01061, EC 1.2.1.12). Catalysed by glyceraldehyde 3-phosphate dehydrogenase (phosphorylating): gapA (JPM7_0680).
Step 4: D-Glyceraldehyde 3-phosphate <=> Glycerone phosphate (R01015, EC 5.3.1.1). Catalysed by triosephosphate isomerase (TIM): tpiA (JPM7_2200).
Step 5: D-Glyceraldehyde 3-phosphate + Glycerone phosphate => D-Fructose 1,6-bisphosphate. D-Fructose 1,6-bisphosphate <=> Glycerone phosphate + D-Glyceraldehyde 3-phosphate (R01068, EC 4.1.2.13). Catalysed by fructose-bisphosphate aldolase, class II: fbaA2 (JPM7_2870).
Step 6: D-Fructose 1,6-bisphosphate => D-Fructose 6-phosphate. Reaction R00762. No gene is listed for this step.
Step 7: D-Fructose 6-phosphate + D-Glyceraldehyde 3-phosphate <=> D-Erythrose 4-phosphate + D-Xylulose 5-phosphate (R01067, EC 2.2.1.1). Catalysed by transketolase: tkt_1 (JPM7_2860), tkt_2 (JPM7_3350).
Step 8: D-Erythrose 4-phosphate + Glycerone phosphate => Sedoheptulose 1,7-bisphosphate. Sedoheptulose 1,7-bisphosphate <=> Glycerone phosphate + D-Erythrose 4-phosphate (R01829, EC 4.1.2.13). Catalysed by fructose-bisphosphate aldolase, class II: fbaA2.
Step 9: From the product of step 7: D-Erythrose 4-phosphate + D-Fructose 6-phosphate => Sedoheptulose 7-phosphate + D-Glyceraldehyde 3-phosphate. Reaction R08575. No gene is listed for this step.
Step 10: From the product of step 8: Sedoheptulose 1,7-bisphosphate => Sedoheptulose 7-phosphate. Reaction R01845. No gene is listed for this step.
Step 11: Sedoheptulose 7-phosphate + D-Glyceraldehyde 3-phosphate <=> D-Ribose 5-phosphate + D-Xylulose 5-phosphate (R01641, EC 2.2.1.1). Catalysed by transketolase: tkt_1, tkt_2.
Step 12: D-Ribose 5-phosphate <=> D-Ribulose 5-phosphate (R01056, EC 5.3.1.6). Catalysed by ribose 5-phosphate isomerase B: JPM7_5040.
Step 13: From the product of step 11: D-Xylulose 5-phosphate => D-Ribulose 5-phosphate. D-Ribulose 5-phosphate <=> D-Xylulose 5-phosphate (R01529, EC 5.1.3.1). Catalysed by ribulose-phosphate 3-epimerase: JPM7_5540.
Step 14: D-Ribulose 5-phosphate => D-Ribulose 1,5-bisphosphate. Reaction R01523. No gene is listed for this step.

This pathway is Carbon fixation in photosynthetic organisms - Metamycoplasma equirhinis.
KEGG pathway meqr00710
Class: Metabolism > Energy metabolism
